Ubiquinone and other terpenoid-quinone biosynthesis in Anaerococcus vaginalis ATCC 51170
Subsystem of AGORA2 Anaerococcus vaginalis ATCC 51170, a genome-scale metabolic model of Anaerococcus vaginalis ATCC 51170, version 2.01. It holds 4 reactions and 3 genes.

reaction | equation | compartment | EC | gene rule | PMID
S-adenosylmethione:2-demthylmenaquinole methyltransferase (menaquinone 8) | 2-Demethylmenaquinol 8 + S-Adenosyl-L-methionine → S-Adenosyl-L-homocysteine + proton + Menaquinol 8 | cytosol | 2.1.1.163 | 655811.4.peg.756 | -
S-adenosylmethione:2-demthylmenaquinone methyltransferase (menaquinone 8) | 2-Demethylmenaquinone 8 + S-Adenosyl-L-methionine ⇌ S-Adenosyl-L-homocysteine + proton + Menaquinone 8 | cytosol | - | 655811.4.756.peg | -
1,4-dihydroxy-2-naphthoate octaprenyltransferase | 1,4-Dihydroxy-2-naphthoate + all-trans-Octaprenyl diphosphate → 2-Demethylmenaquinone 8 + Carbon dioxide + proton + Diphosphate | cytosol | - | 655811.4.757.peg | -
2-Octaprenyl-6-methoxy-benzoquinol methylase | 2-Octaprenyl-6-methoxy-1,4-benzoquinol + S-Adenosyl-L-methionine → 2-Octaprenyl-3-methyl-6-methoxy- 1,4-benzoquinol + S-Adenosyl-L-homocysteine + proton | cytosol | 2.1.1.201 | 655811.4.peg.756 | -